Efferocytosis - Tabrizicola piscis
KEGG pathway taw04148
Organism: Tabrizicola piscis (Prokaryotes > Bacteria > Alphaproteobacteria > Tabrizicola)
Derived from the reference map by orthology, which does not show that the pathway is active here.
Class: Cellular Processes > Transport and catabolism

Genes:
- rocF (EI545_01095): arginase [K01476; EC 3.5.3.1]
- EI545_18405: type III PLP-dependent enzyme [K01581; EC 4.1.1.17]
- petA (EI545_10080): ubiquinol-cytochrome c reductase iron-sulfur subunit [K00411; EC 7.1.1.8]
